Lysine biosynthesis in Wenzhouxiangella marina KCTC 42284

Genome GCF_001187785.1 (Gammaproteobacteria); 10 of 12 orthologous groups present.

- MetL1, Aspartate kinase (COG0527; EC 2.7.2.4): WM2015_RS02680 (WP_049724590.1, 861 aa), WM2015_RS10575 (WP_049726015.1, 821 aa)
- Asd, Aspartate-semialdehyde dehydrogenase (COG0136; EC 1.2.1.11): WM2015_RS10370 (WP_049725978.1, 341 aa)
- DapA, 4-hydroxy-tetrahydrodipicolinate synthase (COG0329; EC 4.3.3.7): WM2015_RS04575 (WP_049724938.1, 294 aa)
- DapB, 4-hydroxy-tetrahydrodipicolinate reductase (COG0289; EC 1.17.1.8): WM2015_RS09295 (WP_049725780.1, 243 aa)
- DapD, Tetrahydrodipicolinate N-succinyltransferase (COG2171; EC 2.3.1.117): WM2015_RS03440 (WP_049726961.1, 277 aa)
- AbgB, N-acetyldiaminopimelate deacetylase (COG1473; EC 3.5.1.47): WM2015_RS07545 (WP_049725466.1, 439 aa)
- DapF, Diaminopimelate epimerase (COG0253; EC 5.1.1.7): WM2015_RS09805 (WP_049725875.1, 282 aa)
- LysA, Diaminopimelate decarboxylase (COG0019; EC 4.1.1.20): WM2015_RS02680 (WP_049724590.1, 861 aa)
- LysX, LysW-2-aminoadipate ligase (COG0189; EC 6.3.2.43): WM2015_RS01840 (WP_049724439.1, 312 aa), WM2015_RS07670 (WP_049725489.1, 487 aa), WM2015_RS09175 (WP_049725756.1, 301 aa)
- Lys2b, 2-aminoadipate reductase (COG3320; EC 1.2.1.31): WM2015_RS09110 (WP_049725744.1, 662 aa)
Not found in this genome: ARO8 (COG1167), Saccharopine reductase (COG1748)
